Regulon: Bostr.19424s0382 targets
Species: Boechera stricta
Database: PlantRegMap
Method: promoter motif matches that lie in conserved elements or pass the FunTFBS conservation filter

Targets with a functional binding site (FunTFBS) (29):
Bostr.28625s0156, Bostr.13671s0072, Bostr.26527s0340, Bostr.2902s0233, Bostr.2570s0195, Bostr.23794s0078, Bostr.19424s0671, Bostr.10689s0076, Bostr.0568s0044, Bostr.7128s0328, Bostr.20055s0067, Bostr.0124s0032, Bostr.25463s0141, Bostr.15774s0011, Bostr.23997s0017, Bostr.25219s0497, Bostr.18473s0309, Bostr.25463s0218, Bostr.13175s0027, Bostr.10689s0077, Bostr.25219s0099, Bostr.0556s0326, Bostr.7867s0182, Bostr.0568s0352, Bostr.0568s0351,
Bostr.30057s0068, Bostr.3877s0048, Bostr.13671s0073, Bostr.0556s0121

Targets with a motif in a conserved element (40):
Bostr.0568s0409, Bostr.0568s0552, Bostr.10273s0356, Bostr.10689s0055, Bostr.10689s0120, Bostr.12302s0069, Bostr.12659s0401, Bostr.13129s0441, Bostr.13129s0477, Bostr.13158s0083, Bostr.13671s0394, Bostr.15774s0302, Bostr.19046s0017, Bostr.19046s0024, Bostr.19046s0025, Bostr.19424s0246, Bostr.20129s0092, Bostr.20505s0097, Bostr.22252s0179, Bostr.23794s0100, Bostr.24399s0008, Bostr.24513s0146, Bostr.25219s0292, Bostr.25219s0293, Bostr.25219s0426,
Bostr.25993s0200, Bostr.26326s0037, Bostr.26833s0679, Bostr.26833s0680, Bostr.26833s0755, Bostr.2902s0170, Bostr.30275s0021, Bostr.3359s0174, Bostr.3640s0076, Bostr.3751s0047, Bostr.4825s0003, Bostr.7128s0610, Bostr.7128s0685, Bostr.7867s1476, Bostr.9600s0026
